Purine catabolism in Mycobacterium abscessus subsp bolletii BD
Subsystem of AGORA2 Mycobacterium abscessus subsp bolletii BD, a genome-scale metabolic model of Mycobacterium abscessus subsp bolletii BD, version 2.01. It holds 13 reactions and 14 genes.
Reactions are grouped by the subsystem they have in other AGORA2 strains.

- 5-amino-1-(5-phospho-D-ribosyl)imidazole-4-carboxylate + proton -> 5-amino-1-(5-phospho-D-ribosyl)imidazole + Carbon dioxide in the cytoplasm. 5aizc decarboxylase (EC 4.1.1.21), encoded by (Mycobacterium_abscessus_subsp_bolletii_BD__.RAST.CDS.3669 and Mycobacterium_abscessus_subsp_bolletii_BD__.RAST.CDS.3668) or Mycobacterium_abscessus_subsp_bolletii_BD__.RAST.CDS.3669 or Mycobacterium_abscessus_subsp_bolletii_BD__.RAST.CDS.3668.
- Adenosine + Water + proton -> Inosine + Ammonium in the cytoplasm. Adenosine Deaminase (EC 3.5.4.4), encoded by Mycobacterium_abscessus_subsp_bolletii_BD__.RAST.CDS.3721.
- Inosine + hydrogenphosphate <-> Hypoxanthine + alpha-D-Ribose 1-phosphate in the cytoplasm. Purine-Nucleoside Phosphorylase (Inosine) (EC 2.4.2.1, 2.4.2.15), encoded by Mycobacterium_abscessus_subsp_bolletii_BD__.RAST.CDS.3711.
- Deoxyinosine + hydrogenphosphate <-> 2-Deoxy-D-ribose 1-phosphate + Hypoxanthine in the cytoplasm. Purine-Nucleoside Phosphorylase (Deoxyinosine) (EC 2.4.2.1, 2.4.2.4), encoded by Mycobacterium_abscessus_subsp_bolletii_BD__.RAST.CDS.3711.
- 2-deoxyadenosine + hydrogenphosphate <-> 2-Deoxy-D-ribose 1-phosphate + Adenine in the cytoplasm. Purine-Nucleoside Phosphorylase (Deoxyadenosine) (EC 2.4.2.1), encoded by Mycobacterium_abscessus_subsp_bolletii_BD__.RAST.CDS.3711.
- Deoxyguanosine + hydrogenphosphate <-> 2-Deoxy-D-ribose 1-phosphate + Guanine in the cytoplasm. Purine-Nucleoside Phosphorylase (Deoxyguanosine) (EC 2.4.2.1, 2.4.2.4), encoded by Mycobacterium_abscessus_subsp_bolletii_BD__.RAST.CDS.3711.
- Guanine + Water + proton -> Ammonium + Xanthine in the cytoplasm. Guanine Deaminase (EC 3.5.4.3), encoded by Mycobacterium_abscessus_subsp_bolletii_BD__.RAST.CDS.53 or Mycobacterium_abscessus_subsp_bolletii_BD__.RAST.CDS.2836 or Mycobacterium_abscessus_subsp_bolletii_BD__.RAST.CDS.2835.
- Diphosphate + Xanthosine 5-phosphate <-> 5-Phospho-alpha-D-ribose 1-diphosphate + Xanthine in the cytoplasm. Xanthine phosphoribosyltransferase, reversible (EC 2.4.2.22, 2.4.2.8), encoded by Mycobacterium_abscessus_subsp_bolletii_BD__.RAST.CDS.471.
- Water + Nicotinamide adenine dinucleotide + Xanthine -> proton + Nicotinamide adenine dinucleotide - reduced + Urate in the cytoplasm. Xanthine:NAD+ Oxidoreductase (EC 1.17.1.4), encoded by Mycobacterium_abscessus_subsp_bolletii_BD__.RAST.CDS.2834 and Mycobacterium_abscessus_subsp_bolletii_BD__.RAST.CDS.2833 and Mycobacterium_abscessus_subsp_bolletii_BD__.RAST.CDS.2833.
- Water + O2 + Urate -> 5-Hydroxyisourate + Hydrogen peroxide in the cytoplasm. urate[c]:oxygen oxidoreductase (EC 1.7.3.3), encoded by Mycobacterium_abscessus_subsp_bolletii_BD__.RAST.CDS.464 or Mycobacterium_abscessus_subsp_bolletii_BD__.RAST.CDS.2839.
- Guanosine + hydrogenphosphate <-> Guanine + alpha-D-Ribose 1-phosphate in the cytoplasm. Purine-Nucleoside Phosphorylase (Guanosine) (EC 2.4.2.1, 2.4.2.15), encoded by Mycobacterium_abscessus_subsp_bolletii_BD__.RAST.CDS.3711.
- Adenosine + Water -> Adenine + D-ribose in the cytoplasm. adenosine hydrolase (EC 3.2.2.8), encoded by Mycobacterium_abscessus_subsp_bolletii_BD__.RAST.CDS.3760.
- allantoate + Water <-> (-)-Ureidoglycolate + Urea in the cytoplasm. Allantoate amidinohydrolase (EC 3.5.3.4), encoded by Mycobacterium_abscessus_subsp_bolletii_BD__.RAST.CDS.2848.

Genes: Mycobacterium_abscessus_subsp_bolletii_BD__.RAST.CDS.3669, Mycobacterium_abscessus_subsp_bolletii_BD__.RAST.CDS.3668, Mycobacterium_abscessus_subsp_bolletii_BD__.RAST.CDS.3721, Mycobacterium_abscessus_subsp_bolletii_BD__.RAST.CDS.3760, Mycobacterium_abscessus_subsp_bolletii_BD__.RAST.CDS.2848, Mycobacterium_abscessus_subsp_bolletii_BD__.RAST.CDS.53, Mycobacterium_abscessus_subsp_bolletii_BD__.RAST.CDS.2836, Mycobacterium_abscessus_subsp_bolletii_BD__.RAST.CDS.2835, Mycobacterium_abscessus_subsp_bolletii_BD__.RAST.CDS.3711, Mycobacterium_abscessus_subsp_bolletii_BD__.RAST.CDS.464, Mycobacterium_abscessus_subsp_bolletii_BD__.RAST.CDS.2839, Mycobacterium_abscessus_subsp_bolletii_BD__.RAST.CDS.471, Mycobacterium_abscessus_subsp_bolletii_BD__.RAST.CDS.2834, Mycobacterium_abscessus_subsp_bolletii_BD__.RAST.CDS.2833